Human papillomavirus infection - Myotis myotis (greater mouse-eared bat)
KEGG pathway mmyo05165
Organism: Myotis myotis (greater mouse-eared bat) (Eukaryotes > Animals > Mammals > Chiroptera)
Projected from a reference pathway through KEGG orthologs, so not all of it need apply to this organism.
Class: Human Diseases > Infectious disease: viral

Human papillomavirus (HPV) is a non-enveloped, double-stranded DNA virus. HPV infect mucoal and cutaneous epithelium resulting in several types of pathologies, most notably, cervical cancer. All types of HPV share a common genomic structure and encode eight proteins: E1, E2, E4, E5, E6, and E7 (early) and L1 and L2 (late). It has been demonstrated that E1 and E2 are involved in viral transcription and replication. The functions of the E4 protein is not yet fully understood. E5, E6, and E7 act as oncoproteins. E5 inhibits the V-ATPase, prolonging EGFR signaling and thereby promoting cell proliferation. The expression of E6 and E7 not only inhibits the tumor suppressors p53 and Rb, but also alters additional signalling pathways. Among these pathways, PI3K/Akt signalling cascade plays a very important role in HPV-induced carcinogenesis. The L1 and L2 proteins form icosahedral capsids for progeny virion generation.

Interactions and regulation (reference wiring, genes placed by orthology)
  Key: -> activation, -| inhibition, => induced expression, =| repressed expression, --- binding, -+- dissociation, ..> indirect effect, -/- lost interaction, ... state change.
  WNT1 group (WNT1, WNT2B, WNT2, WNT3A, WNT3, WNT4, WNT5B, WNT5A, WNT6, WNT7B, WNT7A, WNT8A, WNT8B, WNT9A, WNT9B, WNT10B, WNT10A, WNT11, WNT16) -> FZD1 group (FZD1, FZD7, FZD2, FZD3, FZD4, FZD5, FZD8, FZD6, FZD10, FZD9)
  FZD1 group -> DVL3/DVL1/DVL2
  DVL3/DVL1/DVL2 -| GSK3B
  the complex of GSK3B + AXIN1/AXIN2/118654322 [AXIN1] + APC2/APC -| CTNNB1
  the complex of PARD6A/PARD6G/PARD6B + PRKCI/PRKCZ + CDC42 + PARD3 --- the complex of MAGI1 + PTEN/118677363 [PTEN]
  UBE3A -| the complex of CRB3 + PATJ + PALS1; the complex of MAGI1 + PTEN/118677363 [PTEN]; the complex of SCRIB + DLG1/DLG2/DLG3 + LLGL1/LLGL2
  TLR3 -> TICAM1
  TICAM1 -> TRAF3
  TRAF3 -> the complex of IKBKE + TBK1
  the complex of IKBKE + TBK1 -> IRF3
  IRF3 => IFNB1
  UBE3A -> CTNNB1
  CTNNB1 --- TERT
  TERT --- TCF7/TCF7L1/TCF7L2
  EP300/CREBBP -> TP53
  TADA3 -> TP53
  VWF group (VWF, THBS1, THBS2, THBS4, COMP, THBS3, FN1, COL1A2, COL1A1, COL2A1, COL4A2, COL4A1, COL4A6, COL4A5, COL4A4, COL4A3, COL6A6, COL6A5, COL6A3, COL6A2, COL6A1, COL9A2, COL9A1, COL9A3, LAMA2, LAMA1, LAMA3, LAMA5, LAMA4, LAMB1, LAMB2, LAMB3, LAMB4, LAMC1, LAMC2, LAMC3, CHAD, RELN, SPP1, VTN, TNN, TNR, TNC, TNXB, IBSP, 118668195 [COL6A]) -> the complex of ITGA1 group (ITGA1, ITGA2, ITGA2B, ITGA3, ITGA4, ITGA5, ITGA6, ITGA7, ITGA8, ITGA9, ITGA10, ITGA11, ITGAV) + ITGB1 group (ITGB1, ITGB3, ITGB4, ITGB5, ITGB6, ITGB7, ITGB8) + PTK2
  118679652 [TNF] -> TNFRSF1A
  FASLG -> FAS
  FAS -> FADD
  FADD -> CASP8
  CASP8 -> CASP3
  TRADD -> FADD
  PTK2 -> PXN
  PTEN/118677363 [PTEN] -| Phosphatidylinositol-3,4,5-trisphosphate
  Phosphatidylinositol-3,4,5-trisphosphate -> AKT3/AKT1/AKT2
  AKT3/AKT1/AKT2 -| the complex of TSC1 + TSC2; FOXO1
  AKT3/AKT1/AKT2 -| BAD; GSK3B (phosphorylation)
  AKT3/AKT1/AKT2 -> IKBKG/CHUK/IKBKB; MDM2 (phosphorylation)
  AKT3/AKT1/AKT2 -> VEGFA (indirect effect)
  the complex of TSC1 + TSC2 -| RHEB/118651521 [RHEB]
  RHEB/118651521 [RHEB] -> MTOR
  MTOR -> RPS6KB1 group (RPS6KB1, RPS6KB2, 118649569 [RPS6KB], 118649570 [RPS6KB]) (phosphorylation)
  MTOR -| EIF4EBP1 (phosphorylation)
  IKBKG/CHUK/IKBKB -> NFKB1/RELA (indirect effect)
  GSK3B -| CCND1 (phosphorylation)
  FOXO1 => CDKN1B; CDKN1A
  CDKN1A -| the complex of CDK2 + CCNE1/CCNE2
  the complex of CDK2 + CCNE1/CCNE2 -> RB1/RBL1/RBL2
  RB1/RBL1/RBL2 -+- E2F1
  E2F1 => CCNA1/CCNA2; CCNE1/CCNE2
  CDKN1B -| the complex of CDK4/CDK6 + CCND1/CCND2/CCND3; the complex of CDK2 + CCNE1/CCNE2
  the complex of CDK4/CDK6 + CCND1/CCND2/CCND3 -> RB1/RBL1/RBL2
  MDM2 -| TP53
  UBE3A -| the complex of TSC1 + TSC2 (phosphorylation)
  PPP2CB group (PPP2CB, PPP2CA, PPP2R1A, PPP2R1B, PPP2R2B, PPP2R2C, PPP2R2A, PPP2R2D, PPP2R3C, PPP2R3A, PPP2R3B, PPP2R5A, PPP2R5D, PPP2R5C, PPP2R5E, PPP2R5B) -| AKT3/AKT1/AKT2
  UBE3A -| TP53
  TP53 => CDKN1B; CDKN1A
  PSMC1 -> RB1/RBL1/RBL2
  PDGFRB -> PIK3CD group (PIK3CD, PIK3CB, PIK3CA, PIK3R1, PIK3R2, 118675217 [PIK3R1_2_3]); GRB2
  PIK3CD group -> Phosphatidylinositol-3,4,5-trisphosphate
  GRB2 -> SOS1/SOS2
  SOS1/SOS2 -> HRAS/KRAS/NRAS
  HRAS/KRAS/NRAS -> RAF1
  RAF1 -> MAP2K1/MAP2K2 (phosphorylation)
  MAP2K1/MAP2K2 -> MAPK1/MAPK3 (phosphorylation)
  EGF -> EGFR
  EGFR -> GRB2
  EGFR => PTGS2
  EGFR -> PIK3CD group (indirect effect)
  PTGS2 -> Prostaglandin E2
  ATP6V1A group (ATP6V1A, ATP6V1B2, ATP6V1B1, ATP6V1C2, ATP6V1C1, ATP6V1D, ATP6V1E1, ATP6V1E2, ATP6V1F, ATP6V1G3, ATP6V1G1, ATP6V1G2, ATP6V1H, ATP6V0A4, ATP6V0A2, ATP6V0A1, TCIRG1, ATP6V0D2, ATP6V0D1, ATP6V0E1, ATP6V0E2, ATP6V0C, ATP6V0B, ATP6AP1, 118666304 [ATPeV1G], 118667222 [ATPeV1G], 118662111 [ATPeV0E]) -| EGFR
  UBE3A -| NFX1
  NFX1 =| TERT
  the complex of HDAC2 group (HDAC2, HDAC1, 118665982 [HDAC1_2], 118664991 [HDAC1_2]) + CHD4 -| IRF1
  IRF1 => IFNB1
  Prostaglandin E2 -> PTGER4
  PTGER4 -> GNAS/118663143 [GNAS]
  GNAS/118663143 [GNAS] -> 3',5'-Cyclic AMP (indirect effect)
  3',5'-Cyclic AMP -> PRKACA/PRKACB
  PRKACA/PRKACB -> CREB1 group (CREB1, CREB3L4, CREB3L2, CREB3L3, CREB3, CREB3L1, CREB5)
  PRKACA/PRKACB -| BAX (phosphorylation)
  CREB1 group => PTGER4
  IFNB1/118667586 [IFNA] -> the complex of IFNAR1 + IFNAR2
  the complex of IFNAR1 + IFNAR2 -> STAT2
  the complex of IFNAR1 + IFNAR2 --- JAK1; TYK2
  STAT2 --- STAT1
  STAT1 --- STAT2
  IRF9 --- the complex of STAT1 + STAT2
  the complex of STAT1 + STAT2 => EIF2AK2; OASL; MX2/MX1; ISG15
  JAG1 -> NOTCH1 group (NOTCH1, NOTCH2, NOTCH3, NOTCH4)
  MFNG/LFNG/RFNG -| NOTCH1 group
  the complex of NFX1 + PSEN1 => NOTCH1 group (indirect effect)
  the complex of NOTCH1 group + RBPJ/RBPJL + MAML1/MAML3/MAML2 => HES1 group (HES1, HES6, HES2, HES7, HES3, HES4, HES5); HEY2/HEY1/HEYL

Genes
  WNT1 (118650977): proto-oncogene Wnt-1 [K03209]
  WNT2B (118672911): protein Wnt-2b [K00182]
  WNT2 (118666478): protein Wnt-2 [K00182]
  WNT3A (118658755): protein Wnt-3a isoform X1 [K00312]
  WNT3 (118672219): proto-oncogene Wnt-3 isoform X1 [K00312]
  WNT4 (118676694): protein Wnt-4 [K00408]
  WNT5B (118650248): protein Wnt-5b [K00444]
  WNT5A (118667971): protein Wnt-5a [K00444]
  WNT6 (118662211): protein Wnt-6 [K00445]
  WNT7B (118650243): protein Wnt-7b isoform X1 [K00572]
  WNT7A (118677354): protein Wnt-7a [K00572]
  WNT8A (118658912): protein Wnt-8a [K00714]
  WNT8B (118669850): protein Wnt-8b [K00714]
  WNT9A (118658374): protein Wnt-9a [K01064]
  WNT9B (118671436): protein Wnt-9b [K01064]
  WNT10B (118651671): protein Wnt-10b [K01357]
  WNT10A (118661959): protein Wnt-10a isoform X1 [K01357]
  WNT11 (118664619): protein Wnt-11 [K01384]
  WNT16 (118666468): protein Wnt-16 isoform X1 [K01558]
  FZD1 (118666245): frizzled-1 [K02432]
  FZD7 (118661773): frizzled-7 [K02432]
  FZD2 (118672294): frizzled-2 [K02235]
  FZD3 (118658774): frizzled-3 isoform X1 [K02329]
  FZD4 (118664546): frizzled-4 [K02354]
  FZD5 (118661425): frizzled-5 [K02375]
  FZD8 (118676314): frizzled-8 [K02375]
  FZD6 (118670703): frizzled-6 [K02376]
  FZD10 (118653033): LOW QUALITY PROTEIN: frizzled-10 [K02842]
  FZD9 (118656623): frizzled-9 [K02842]
  DVL3 (118677642): segment polarity protein dishevelled homolog DVL-3 isoform X1 [K02353]
  DVL1 (118655561): segment polarity protein dishevelled homolog DVL-1 isoform X1 [K02353]
  DVL2 (118672041): segment polarity protein dishevelled homolog DVL-2 isoform X1 [K02353]
  GSK3B (118675932): glycogen synthase kinase-3 beta isoform X1 [K03083; EC 2.7.11.26]
  AXIN1 (118652848): axin-1 isoform X1 [K02157]
  118654322: axin 1 [K02157]
  AXIN2 (118671617): axin-2 isoform X1 [K04385]
  APC2 (118658707): adenomatous polyposis coli protein 2 isoform X1 [K02085]
  APC (118655759): adenomatous polyposis coli protein isoform X1 [K02085]
  CTNNB1 (118668371): catenin beta-1 isoform X1 [K02105]
  CSNK1A1 (118657973): casein kinase I isoform X1 [K08957; EC 2.7.11.1]
  118665504: casein kinase I-like [K08957; EC 2.7.11.1]
  118653594: casein kinase I-like [K08957; EC 2.7.11.1]
  118654184: casein kinase I-like [K08957; EC 2.7.11.1]
  118662055: casein kinase I-like [K08957; EC 2.7.11.1]
  TERT (118656828): telomerase reverse transcriptase isoform X1 [K11126; EC 2.7.7.49]
  TCF7 (118657631): transcription factor 7 isoform X1 [K02620]
  TCF7L1 (118668800): transcription factor 7-like 1 isoform X1 [K04490]
  TCF7L2 (118669739): transcription factor 7-like 2 isoform X1 [K04491]
  UBE3A (118653049): ubiquitin-protein ligase E3A isoform X1 [K10587; EC 2.3.2.26]
  TLR3 (118651795): toll-like receptor 3 [K05401]
  TICAM1 (118658886): TIR domain-containing adapter molecule 1 [K05842]
  TRAF3 (118655021): TNF receptor-associated factor 3 isoform X1 [K03174]
  IKBKE (118672786): inhibitor of nuclear factor kappa-B kinase subunit epsilon isoform X1 [K07211; EC 2.7.11.10]
  TBK1 (118651925): serine/threonine-protein kinase TBK1 isoform X1 [K05410; EC 2.7.11.10]
  IRF3 (118655420): interferon regulatory factor 3 isoform X1 [K05411]
  IFNB1 (118666805): interferon beta [K05415]
  EP300 (118651024): histone acetyltransferase p300 isoform X1 [K04498; EC 2.3.1.48]
  CREBBP (118656434): CREB-binding protein isoform X1 [K04498; EC 2.3.1.48]
  TADA3 (118668035): transcriptional adapter 3 isoform X1 [K11315]
  TP53 (118672084): cellular tumor antigen p53 isoform X1 [K04451]
  MAGI1 (118667913): membrane-associated guanylate kinase, WW and PDZ domain-containing protein 1 isoform X1 [K05631]
  118677363: LOW QUALITY PROTEIN: phosphatidylinositol 3,4,5-trisphosphate 3-phosphatase and dual-specificity protein phosphatase PTEN-like [K01110; EC 3.1.3.16, 3.1.3.48, 3.1.3.67]
  PTEN (118670001): phosphatidylinositol 3,4,5-trisphosphate 3-phosphatase and dual-specificity protein phosphatase PTEN isoform X1 [K01110; EC 3.1.3.16, 3.1.3.48, 3.1.3.67]
  PARD3 (118676463): partitioning defective 3 homolog isoform X1 [K04237]
  PARD6A (118674364): partitioning defective 6 homolog alpha [K06093]
  PARD6G (118662903): partitioning defective 6 homolog gamma [K06093]
  PARD6B (118663118): partitioning defective 6 homolog beta isoform X1 [K06093]
  PRKCI (118675320): protein kinase C iota type isoform X1 [K06069; EC 2.7.11.13]
  PRKCZ (118655597): protein kinase C zeta type isoform X1 [K18952; EC 2.7.11.13]
  CDC42 (118675144): cell division control protein 42 homolog isoform X1 [K04393]
  SCRIB (118653067): protein scribble homolog isoform X1 [K16175]
  DLG1 (118677032): disks large homolog 1 isoform X1 [K12076]
  DLG2 (118664568): disks large homolog 2 isoform X1 [K12075]
  DLG3 (118654099): disks large homolog 3 isoform X1 [K21098]
  LLGL1 (118649344): lethal(2) giant larvae protein homolog 1 isoform X1 [K06094]
  LLGL2 (118671285): LLGL scribble cell polarity complex component 2 isoform X1 [K06094]
  CRB3 (118658003): protein crumbs homolog 3 isoform X1 [K06090]
  PATJ (118677647): inaD-like protein isoform X1 [K06092]
  PALS1 (118656732): MAGUK p55 subfamily member 5 isoform X1 [K06091]
  VWF (118650211): von Willebrand factor [K03900]
  THBS1 (118649603): thrombospondin-1 [K16857]
  THBS2 (118660255): thrombospondin-2 [K04659]
  THBS4 (118656424): thrombospondin-4 [K04659]
  COMP (118657572): cartilage oligomeric matrix protein [K04659]
  THBS3 (118672802): thrombospondin-3 [K04659]
  FN1 (118661269): fibronectin isoform X1 [K05717]
  COL1A2 (118666213): collagen alpha-2(I) chain [K06236]
  COL1A1 (118671908): collagen alpha-1(I) chain [K06236]
  COL2A1 (118651665): collagen alpha-1(II) chain [K19719]
  COL4A2 (118651398): collagen alpha-2(IV) chain [K06237]
  COL4A1 (118651399): collagen alpha-1(IV) chain [K06237]
  COL4A6 (118654149): collagen alpha-6(IV) chain isoform X1 [K06237]
  COL4A5 (118654373): collagen alpha-5(IV) chain isoform X1 [K06237]
  COL4A4 (118661805): collagen alpha-4(IV) chain isoform X1 [K06237]
  COL4A3 (118661915): collagen alpha-3(IV) chain [K06237]
  COL6A6 (118668193): collagen alpha-6(VI) chain [K06238]
  COL6A5 (118668194): collagen alpha-5(VI) chain isoform X1 [K06238]
  118668195: collagen alpha-4(VI) chain-like [K06238]
  COL6A3 (118661519): collagen alpha-3(VI) chain isoform X1 [K06238]
  COL6A2 (118676403): collagen alpha-2(VI) chain isoform X1 [K06238]
  COL6A1 (118676671): collagen alpha-1(VI) chain [K06238]
  COL9A2 (118677314): collagen alpha-2(IX) chain [K08131]
  COL9A1 (118660173): collagen alpha-1(IX) chain [K08131]
  COL9A3 (118663693): collagen alpha-3(IX) chain [K08131]
  LAMA2 (118659861): laminin subunit alpha-2 isoform X1 [K05637]
  LAMA1 (118663257): laminin subunit alpha-1 [K05637]
  LAMA3 (118662808): laminin subunit alpha-3 isoform X1 [K06240]
  LAMA5 (118663687): laminin subunit alpha-5 [K06240]
  LAMA4 (118660060): laminin subunit alpha-4 isoform X1 [K06241]
  LAMB1 (118665985): laminin subunit beta-1 isoform X1 [K05636]
  LAMB2 (118668489): laminin subunit beta-2 isoform X1 [K06243]
  LAMB3 (118672717): laminin subunit beta-3 isoform X1 [K06244]
  LAMB4 (118665984): laminin subunit beta-4 isoform X1 [K06245]
  LAMC1 (118672671): laminin subunit gamma-1 [K05635]
  LAMC2 (118672978): laminin subunit gamma-2 isoform X1 [K06246]
  LAMC3 (118666951): laminin subunit gamma-3 [K06247]
  CHAD (118672321): chondroadherin [K06248]
  RELN (118666027): reelin isoform X1 [K06249; EC 3.4.21.-]
  SPP1 (118671281): osteopontin [K06250]
  VTN (118672342): vitronectin [K06251]
  TNN (118673566): tenascin-N [K06252]
  TNR (118673756): tenascin-R isoform X1 [K06252]
  TNC (118667101): tenascin isoform X1 [K06252]
  TNXB (118679562): tenascin-X [K06252]
  IBSP (118654608): bone sialoprotein 2 [K06253]
  ITGA1 (118655725): integrin alpha-1 isoform X1 [K06480]
  ITGA2 (118655743): integrin alpha-2 isoform X1 [K06481]
  ITGA2B (118671403): integrin alpha-IIb isoform X1 [K06476]
  ITGA3 (118671288): integrin alpha-3 [K06482]
  ITGA4 (118661108): integrin alpha-4 isoform X1 [K06483]
  ITGA5 (118650963): integrin alpha-5 isoform X1 [K06484]
  ITGA6 (118661789): integrin alpha-6 isoform X1 [K06485]
  ITGA7 (118650215): integrin alpha-7 isoform X1 [K06583]
  ITGA8 (118677239): integrin alpha-8 [K06584]
  ITGA9 (118668336): integrin alpha-9 [K06585]
  ITGA10 (118672990): integrin alpha-10 isoform X1 [K06586]
  ITGA11 (118654530): integrin alpha-11 [K06587]
  ITGAV (118661050): integrin alpha-V isoform X1 [K06487]
  ITGB1 (118676628): integrin beta-1 isoform X1 [K05719]
  ITGB3 (118671715): integrin beta-3 isoform X1 [K06493]
  ITGB4 (118671145): integrin beta-4 isoform X1 [K06525]
  ITGB5 (118675382): integrin beta-5 [K06588]
  ITGB6 (118661965): integrin beta-6 isoform X1 [K06589]
  ITGB7 (118650229): integrin beta-7 isoform X1 [K06590]
  ITGB8 (118666144): integrin beta-8 isoform X1 [K06591]
  PTK2 (118670566): focal adhesion kinase 1 isoform X1 [K05725; EC 2.7.10.2]
  PXN (118678208): paxillin isoform X1 [K05760]
  118679652: tumor necrosis factor superfamily, member 2 [K03156]
  TNFRSF1A (118649937): tumor necrosis factor receptor superfamily member 1A [K03158]
  TRADD (118674287): tumor necrosis factor receptor type 1-associated DEATH domain protein isoform X1 [K03171]
  FASLG (118673639): tumor necrosis factor ligand superfamily member 6 [K04389]
  FAS (118669989): tumor necrosis factor receptor superfamily member 6 isoform X1 [K04390]
  FADD (118665178): FAS-associated death domain protein [K02373]
  CASP8 (118661495): caspase-8 isoform X1 [K04398; EC 3.4.22.61]
  CASP3 (118650210): caspase-3 isoform X1 [K02187; EC 3.4.22.56]
  NHERF1 (118671166): Na(+)/H(+) exchange regulatory cofactor NHE-RF1 isoform X1 [K13365]
  PPP2CB (118650809): serine/threonine-protein phosphatase 2A catalytic subunit beta isoform isoform X1 [K04382; EC 3.1.3.16]
  PPP2CA (118658020): serine/threonine-protein phosphatase 2A catalytic subunit alpha isoform [K04382; EC 3.1.3.16]
  PPP2R1A (118649206): serine/threonine-protein phosphatase 2A 65 kDa regulatory subunit A alpha isoform [K03456]
  PPP2R1B (118664327): serine/threonine-protein phosphatase 2A 65 kDa regulatory subunit A beta isoform isoform X1 [K03456]
  PPP2R2B (118658359): serine/threonine-protein phosphatase 2A 55 kDa regulatory subunit B beta isoform isoform X1 [K04354]
  PPP2R2C (118666309): protein phosphatase 2, regulatory subunit B, gamma isoform X1 [K04354]
  PPP2R2A (118659262): serine/threonine-protein phosphatase 2A 55 kDa regulatory subunit B alpha isoform isoform X1 [K04354]
  PPP2R2D (118669650): serine/threonine-protein phosphatase 2A 55 kDa regulatory subunit B delta isoform isoform X1 [K04354]
  PPP2R3C (118677985): serine/threonine-protein phosphatase 2A regulatory subunit B'' subunit gamma isoform X1 [K11583]
  PPP2R3A (118668147): serine/threonine-protein phosphatase 2A regulatory subunit B'' subunit alpha isoform X1 [K11583]
  PPP2R3B (118657301): serine/threonine-protein phosphatase 2A regulatory subunit B'' subunit beta isoform X1 [K11583]
  PPP2R5A (118672968): serine/threonine-protein phosphatase 2A 56 kDa regulatory subunit alpha isoform isoform X1 [K11584]
  PPP2R5D (118659834): serine/threonine-protein phosphatase 2A 56 kDa regulatory subunit delta isoform isoform X1 [K11584]
  PPP2R5C (118659943): serine/threonine-protein phosphatase 2A 56 kDa regulatory subunit gamma isoform isoform X1 [K11584]
  PPP2R5E (118656278): serine/threonine-protein phosphatase 2A 56 kDa regulatory subunit epsilon isoform isoform X1 [K11584]
  PPP2R5B (118665341): serine/threonine-protein phosphatase 2A 56 kDa regulatory subunit beta isoform isoform X1 [K11584]
  TSC1 (118666926): hamartin isoform X1 [K07206]
  TSC2 (118656215): tuberin isoform X1 [K07207]
  118651521: Ras homolog enriched in brain [K07208]
  RHEB (118679434): GTP-binding protein Rheb isoform X1 [K07208]
  MTOR (118675322): serine/threonine-protein kinase mTOR isoform X1 [K07203; EC 2.7.11.1]
  EIF4EBP1 (118651220): eukaryotic translation initiation factor 4E-binding protein 1 [K07205]
  118649569: LOW QUALITY PROTEIN: ribosomal protein S6 kinase beta-2-like [K04688; EC 2.7.11.1]
  118649570: ribosomal protein S6 kinase beta-2-like [K04688; EC 2.7.11.1]
  RPS6KB1 (118671643): ribosomal protein S6 kinase beta-1 isoform X1 [K04688; EC 2.7.11.1]
  RPS6KB2 (118665219): ribosomal protein S6 kinase beta-2 [K04688; EC 2.7.11.1]
  BAK1 (118679638): bcl-2 homologous antagonist/killer isoform X1 [K14021]
  BAD (118665363): bcl2-associated agonist of cell death [K02158]
  PDGFRB (118658697): platelet-derived growth factor receptor beta isoform X1 [K05089; EC 2.7.10.1]
  PIK3CD (118677590): phosphatidylinositol 4,5-bisphosphate 3-kinase catalytic subunit delta isoform isoform X1 [K00922; EC 2.7.1.153]
  PIK3CB (118668125): phosphatidylinositol 4,5-bisphosphate 3-kinase catalytic subunit beta isoform isoform X1 [K00922; EC 2.7.1.153]
  PIK3CA (118675045): phosphatidylinositol 4,5-bisphosphate 3-kinase catalytic subunit alpha isoform isoform X1 [K00922; EC 2.7.1.153]
  118675217: phosphatidylinositol 3-kinase regulatory subunit gamma isoform X1 [K02649]
  PIK3R1 (118656203): phosphatidylinositol 3-kinase regulatory subunit alpha isoform X1 [K02649]
  PIK3R2 (118657573): phosphatidylinositol 3-kinase regulatory subunit beta isoform X1 [K02649]
  AKT3 (118678909): RAC-gamma serine/threonine-protein kinase isoform X1 [K04456; EC 2.7.11.1]
  AKT1 (118655031): RAC-alpha serine/threonine-protein kinase isoform X1 [K04456; EC 2.7.11.1]
  AKT2 (118674834): RAC-beta serine/threonine-protein kinase [K04456; EC 2.7.11.1]
  FOXO1 (118649960): forkhead box protein O1 [K07201]
  CDKN1B (118650327): cyclin-dependent kinase inhibitor 1B [K06624]
  CDKN1A (118659964): cyclin-dependent kinase inhibitor 1 [K06625]
  CCND1 (118665181): G1/S-specific cyclin-D1 isoform X1 [K04503]
  CCND2 (118650032): G1/S-specific cyclin-D2 [K10151]
  CCND3 (118660354): G1/S-specific cyclin-D3 isoform X1 [K10152]
  CDK4 (118651037): cyclin-dependent kinase 4 [K02089; EC 2.7.11.22]
  CDK6 (118666224): cyclin-dependent kinase 6 [K02091; EC 2.7.11.22]
  CCNE1 (118653038): G1/S-specific cyclin-E1 [K06626]
  CCNE2 (118670629): G1/S-specific cyclin-E2 isoform X1 [K06626]
  CDK2 (118651193): cyclin-dependent kinase 2 isoform X1 [K02206; EC 2.7.11.22]
  RB1 (118651068): retinoblastoma-associated protein isoform X1 [K06618]
  RBL1 (118663055): retinoblastoma-like protein 1 isoform X1 [K04681]
  RBL2 (118674330): retinoblastoma-like protein 2 isoform X1 [K16332]
  PSMC1 (118659186): 26S proteasome regulatory subunit 4 [K03062]
  E2F1 (118663841): transcription factor E2F1 [K17454]
  CCNA1 (118651324): cyclin-A1 isoform X1 [K06627]
  CCNA2 (118658224): cyclin-A2 isoform X1 [K06627]
  ATM (118664416): serine-protein kinase ATM isoform X1 [K04728; EC 2.7.11.1]
  ATR (118677681): serine/threonine-protein kinase ATR isoform X1 [K06640; EC 2.7.11.1]
  VEGFA (118660010): vascular endothelial growth factor A [K05448]
  CHUK (118669852): inhibitor of nuclear factor kappa-B kinase subunit alpha isoform X1 [K04467; EC 2.7.11.10]
  IKBKB (118650776): inhibitor of nuclear factor kappa-B kinase subunit beta isoform X1 [K07209; EC 2.7.11.10]
  IKBKG (118653690): NF-kappa-B essential modulator isoform X1 [K07210]
  NFKB1 (118671867): nuclear factor NF-kappa-B p105 subunit isoform X1 [K02580]
  RELA (118665292): transcription factor p65 [K04735]
  MDM2 (118650326): E3 ubiquitin-protein ligase Mdm2 isoform X1 [K06643; EC 2.3.2.27]
  NFX1 (118667392): transcriptional repressor NF-X1 isoform X1 [K12236]
  118665982: LOW QUALITY PROTEIN: histone deacetylase 1-like [K06067; EC 3.5.1.98]
  HDAC2 (118660079): histone deacetylase 2 isoform X1 [K06067; EC 3.5.1.98]
  HDAC1 (118676336): histone deacetylase 1 isoform X1 [K06067; EC 3.5.1.98]
  118664991: histone deacetylase 2-like [K06067; EC 3.5.1.98]
  CHD4 (118649768): chromodomain-helicase-DNA-binding protein 4 isoform X1 [K11643; EC 5.6.2.-]
  IRF1 (118658441): interferon regulatory factor 1 isoform X1 [K09444]
  TBP (118659721): TATA-box-binding protein isoform X1 [K03120]
  TBPL1 (118660696): TATA box-binding protein-like 1 isoform X1 [K03120]
  118669552: TATA box-binding protein-like 1 [K03120]
  TBPL2 (118655762): TATA box-binding protein-like 2 [K03120]
  118658369: BOLA class I histocompatibility antigen, alpha chain BL3-7-like isoform X1 [K06751]
  118679578: patr class I histocompatibility antigen, B-1 alpha chain-like isoform X1 [K06751]
  118652788: saoe class I histocompatibility antigen, A alpha chain-like isoform X1 [K06751]
  118659954: patr class I histocompatibility antigen, A-126 alpha chain-like isoform X1 [K06751]
  118659955: patr class I histocompatibility antigen, A-126 alpha chain-like isoform X1 [K06751]
  118659956: patr class I histocompatibility antigen, A-2 alpha chain-like isoform X1 [K06751]
  118659957: patr class I histocompatibility antigen, A-126 alpha chain-like [K06751]
  118662409: patr class I histocompatibility antigen, A-126 alpha chain-like isoform X1 [K06751]
  118655123: saoe class I histocompatibility antigen, A alpha chain-like isoform X1 [K06751]
  118655161: class I histocompatibility antigen, Gogo-B*0102 alpha chain-like isoform X1 [K06751]
  118655171: class I histocompatibility antigen, Gogo-C*0203 alpha chain-like [K06751]
  BCAP31 (118653904): B-cell receptor-associated protein 31 [K14009]
  ATP6V1A (118676142): V-type proton ATPase catalytic subunit A [K02145; EC 7.1.2.2]
  ATP6V1B2 (118657996): V-type proton ATPase subunit B, brain isoform [K02147]
  ATP6V1B1 (118668877): V-type proton ATPase subunit B, kidney isoform [K02147]
  ATP6V1C2 (118669278): V-type proton ATPase subunit C 2 isoform X1 [K02148]
  ATP6V1C1 (118670702): V-type proton ATPase subunit C 1 isoform X1 [K02148]
  ATP6V1D (118656775): V-type proton ATPase subunit D isoform X1 [K02149]
  ATP6V1E1 (118650310): V-type proton ATPase subunit E 1 isoform X1 [K02150]
  ATP6V1E2 (118669485): V-type proton ATPase subunit E 2 [K02150]
  ATP6V1F (118666428): V-type proton ATPase subunit F isoform X1 [K02151]
  118666304: V-type H+-transporting ATPase subunit G [K02152]
  ATP6V1G3 (118678759): V-type proton ATPase subunit G 3 [K02152]
  ATP6V1G1 (118667098): V-type proton ATPase subunit G 1 [K02152]
  118667222: V-type H+-transporting ATPase subunit G [K02152]
  ATP6V1G2 (118679590): V-type proton ATPase subunit G 2 [K02152]
  ATP6V1H (118670820): V-type proton ATPase subunit H isoform X1 [K02144]
  ATP6V0A4 (118666617): V-type proton ATPase 116 kDa subunit a isoform X1 [K02154]
  ATP6V0A2 (118655501): V-type proton ATPase 116 kDa subunit a2 isoform X1 [K02154]
  ATP6V0A1 (118671503): V-type proton ATPase 116 kDa subunit a1 isoform X1 [K02154]
  TCIRG1 (118665201): V-type proton ATPase 116 kDa subunit a3 [K02154]
  ATP6V0D2 (118670455): V-type proton ATPase subunit d 2 [K02146]
  ATP6V0D1 (118674875): V-type proton ATPase subunit d 1 [K02146]
  ATP6V0E1 (118658031): V-type proton ATPase subunit e 1 [K02153]
  ATP6V0E2 (118665948): V-type proton ATPase subunit e 2 [K02153]
  118662111: V-type H+-transporting ATPase subunit e [K02153]
  ATP6V0C (118655969): V-type proton ATPase 16 kDa proteolipid subunit [K02155]
  ATP6V0B (118676845): V-type proton ATPase 21 kDa proteolipid subunit [K03661]
  ATP6AP1 (118654072): V-type proton ATPase subunit S1 [K03662]
  EGF (118672981): pro-epidermal growth factor [K04357]
  EGFR (118665909): epidermal growth factor receptor isoform X1 [K04361; EC 2.7.10.1]
  GRB2 (118671153): growth factor receptor-bound protein 2 isoform X1 [K04364]
  SOS1 (118669078): son of sevenless homolog 1 isoform X1 [K03099]
  SOS2 (118654741): son of sevenless homolog 2 isoform X1 [K03099]
  HRAS (118648965): GTPase HRas isoform X1 [K02833]
  KRAS (118649554): GTPase KRas isoform X1 [K07827]
  NRAS (118672986): GTPase NRas [K07828]
  RAF1 (118668076): RAF proto-oncogene serine/threonine-protein kinase isoform X1 [K04366; EC 2.7.11.1]
  MAP2K1 (118654213): dual specificity mitogen-activated protein kinase kinase 1 isoform X1 [K04368; EC 2.7.12.2]
  MAP2K2 (118657986): dual specificity mitogen-activated protein kinase kinase 2 isoform X1 [K04369; EC 2.7.12.2]
  MAPK1 (118678650): mitogen-activated protein kinase 1 isoform X1 [K04371; EC 2.7.11.24]
  MAPK3 (118656605): mitogen-activated protein kinase 3 [K04371; EC 2.7.11.24]
  PTGS2 (118673371): prostaglandin G/H synthase 2 [K11987; EC 1.14.99.1]
  PTGER4 (118656159): prostaglandin E2 receptor EP4 subtype [K04261]
  GNAS (118662565): guanine nucleotide-binding protein G(s) subunit alpha isoforms XLas isoform X1 [K04632]
  118663143: neuroendocrine secretory protein 55-like [K04632]
  PRKACA (118652717): cAMP-dependent protein kinase catalytic subunit alpha [K04345; EC 2.7.11.11]
  PRKACB (118675444): cAMP-dependent protein kinase catalytic subunit beta isoform X1 [K04345; EC 2.7.11.11]
  BAX (118655437): apoptosis regulator BAX isoform X1 [K02159]
  CREB1 (118661646): cyclic AMP-responsive element-binding protein 1 isoform X1 [K05870]
  CREB3L4 (118673054): cyclic AMP-responsive element-binding protein 3-like protein 4 [K09048]
  CREB3L2 (118666355): cyclic AMP-responsive element-binding protein 3-like protein 2 [K09048]
  CREB3L3 (118658839): cyclic AMP-responsive element-binding protein 3-like protein 3 isoform X1 [K09048]
  CREB3 (118667339): cyclic AMP-responsive element-binding protein 3 isoform X1 [K09048]
  CREB3L1 (118665089): cyclic AMP-responsive element-binding protein 3-like protein 1 [K09048]
  CREB5 (118666077): cyclic AMP-responsive element-binding protein 5 isoform X1 [K09047]
  UBR4 (118676008): E3 ubiquitin-protein ligase UBR4 isoform X1 [K10691; EC 2.3.2.27]
  118671493: tubulin gamma-1 chain [K10389]
  TUBG2 (118672409): tubulin gamma-2 chain [K10389]
  PKM (118675415): pyruvate kinase PKM isoform X1 [K00873; EC 2.7.1.40]
  118667586: interferon omega-1-like [K05414]
  IFNAR1 (118676057): interferon alpha/beta receptor 1 isoform X1 [K05130]
  IFNAR2 (118676213): interferon alpha/beta receptor 2 isoform X1 [K05131]
  JAK1 (118675339): tyrosine-protein kinase JAK1 isoform X1 [K11217; EC 2.7.10.2]
  TYK2 (118658254): non-receptor tyrosine-protein kinase TYK2 isoform X1 [K11219; EC 2.7.10.2]
  STAT1 (118661220): signal transducer and activator of transcription 1-alpha/beta isoform X1 [K11220]
  STAT2 (118651142): signal transducer and activator of transcription 2 isoform X1 [K11221]
  IRF9 (118678839): interferon regulatory factor 9 isoform X1 [K04693]
  EIF2AK2 (118669450): interferon-induced, double-stranded RNA-activated protein kinase [K16195; EC 2.7.11.1]
  OASL (118678281): 2'-5'-oligoadenylate synthase-like protein isoform X1 [K14608]
  MX2 (118675907): interferon-induced GTP-binding protein Mx2 [K14754]
  MX1 (118676391): interferon-induced GTP-binding protein Mx1 isoform X1 [K14754]
  ISG15 (118655585): ubiquitin-like protein ISG15 [K12159]
  JAG1 (118663641): protein jagged-1 isoform X1 [K06052]
  NOTCH1 (118655240): neurogenic locus notch homolog protein 1 isoform X1 [K02599]
  NOTCH2 (118673433): neurogenic locus notch homolog protein 2 isoform X1 [K20994]
  NOTCH3 (118652571): neurogenic locus notch homolog protein 3 isoform X1 [K20995]
  NOTCH4 (118679629): neurogenic locus notch homolog protein 4 [K20996]
  PSEN1 (118657710): presenilin-1 isoform X1 [K04505; EC 3.4.23.-]
  MFNG (118651215): beta-1,3-N-acetylglucosaminyltransferase manic fringe isoform X1 [K05948; EC 2.4.1.222]
  LFNG (118658757): beta-1,3-N-acetylglucosaminyltransferase lunatic fringe [K05948; EC 2.4.1.222]
  RFNG (118671602): LOW QUALITY PROTEIN: beta-1,3-N-acetylglucosaminyltransferase radical fringe [K05948; EC 2.4.1.222]
  MAML1 (118657847): mastermind-like protein 1 isoform X1 [K06061]
  MAML3 (118658247): mastermind-like protein 3 isoform X1 [K06061]
  MAML2 (118664486): mastermind-like protein 2 [K06061]
  RBPJ (118667398): recombining binding protein suppressor of hairless isoform X1 [K06053]
  RBPJL (118663233): recombining binding protein suppressor of hairless-like protein [K06053]
  HES1 (118676420): transcription factor HES-1 [K06054]
  HES6 (118661963): transcription cofactor HES-6 [K09087]
  HES2 (118676609): transcription factor HES-2 [K09087]
  HES7 (118672392): transcription factor HES-7 isoform X1 [K09087]
  HES3 (118675160): transcription factor HES-3 [K09088]
  HES4 (118655584): transcription factor HES-4 isoform X1 [K09089]
  HES5 (118655604): transcription factor HES-5 [K06055]
  HEY2 (118660302): hairy/enhancer-of-split related with YRPW motif protein 2 [K09091]
  HEY1 (118671024): hairy/enhancer-of-split related with YRPW motif protein 1 [K09091]
  HEYL (118677027): hairy/enhancer-of-split related with YRPW motif-like protein isoform X1 [K09091]

Compounds on the reference map, across all species
3',5'-Cyclic AMP; Prostaglandin E2; Phosphatidylinositol-3,4,5-trisphosphate

Related pathways
  NF-kappa B signaling pathway; Cell cycle; p53 signaling pathway; mTOR signaling pathway; PI3K-Akt signaling pathway; Apoptosis; Wnt signaling pathway; Notch signaling pathway; Focal adhesion; Adherens junction; Tight junction; Antigen processing and presentation; Toll-like receptor signaling pathway; JAK-STAT signaling pathway
